# Protein homeostasis > proteolysis > serine-type peptidase activities > mitochondrion Clp-type protease complex

Organism: Erigeron canadensis
Source: MapMan bin assignment (PLAZA 5.0)

Protein homeostasis > proteolysis > serine-type peptidase activities > mitochondrion Clp-type protease complex > proteolytic component ClpP2 (1):
ECA246G0641

Protein homeostasis > proteolysis > serine-type peptidase activities > mitochondrion Clp-type protease complex > chaperone component ClpX (3):
ECA238G4406, ECA232G1840, ECA233G2018

Identifier: 19.4.2.8
Parent bin: Protein homeostasis > proteolysis > serine-type peptidase activities
Child terms with annotated genes: Protein homeostasis > proteolysis > serine-type peptidase activities > mitochondrion Clp-type protease complex > proteolytic component ClpP2 (1); Protein homeostasis > proteolysis > serine-type peptidase activities > mitochondrion Clp-type protease complex > chaperone component ClpX (3)
